A KEGG organism pathway
Organism: Dechloromonas denitrificans (Prokaryotes > Bacteria > Betaproteobacteria > Dechloromonas)
Projected from a reference pathway through KEGG orthologs, so not all of it need apply to this organism.

Reaction sequence 1:
1) D-Glucose 1-phosphate => dTDP-glucose. dTTP + D-Glucose 1-phosphate <=> Diphosphate + dTDP-glucose (R02328, EC 2.7.7.24). Catalysed by glucose-1-phosphate thymidylyltransferase: rfbA (KI615_14935).
2) dTDP-glucose => dTDP-4-oxo-6-deoxy-D-glucose. dTDP-glucose <=> dTDP-4-oxo-6-deoxy-D-glucose + H2O (R06513, EC 4.2.1.46). Catalysed by dTDP-glucose 4,6-dehydratase: rfbB (KI615_14940).
3) dTDP-4-oxo-6-deoxy-D-glucose <=> dTDP-4-dehydro-beta-L-rhamnose (R06514, EC 5.1.3.13). Catalysed by dTDP-4-dehydrorhamnose 3,5-epimerase: rfbC (KI615_14930).
4) dTDP-4-dehydro-beta-L-rhamnose => dTDP-L-rhamnose. dTDP-L-rhamnose + NADP+ <=> dTDP-4-dehydro-beta-L-rhamnose + NADPH + H+ (R02777, EC 1.1.1.133). Catalysed by dTDP-4-dehydrorhamnose reductase: rfbD (KI615_14460).

Further reactions:
* D-Glucose 1-phosphate <=> D-Glucose 6-phosphate (R08639, EC 5.4.2.2). Catalysed by phosphoglucomutase: pgm (KI615_05240); phosphomannomutase / phosphoglucomutase: KI615_06160.
* 1D-myo-Inositol 3-phosphate => myo-Inositol. 1D-myo-Inositol 3-phosphate + H2O <=> myo-Inositol + Orthophosphate (R01187, EC 3.1.3.25). Catalysed by myo-inositol-1(or 4)-monophosphatase: KI615_14600.
* D-Glucose => D-Glucose 6-phosphate. ATP + D-Glucose <=> ADP + D-Glucose 6-phosphate (R00299, EC 2.7.1.2). Catalysed by glucokinase: glk (KI615_18240).

This pathway is Streptomycin biosynthesis - Dechloromonas denitrificans.
KEGG pathway dden00521
Class: Metabolism > Biosynthesis of other secondary metabolites

Modules complete in this genome:
* dTDP-L-Rha biosynthesis, Glc-1P => dTDP-L-Rha (M00793)
